Organism: Allorhizobium ampelinum S4. Proteins placed by automatic annotation (unreviewed entries).

Sub-pathway: L-homocysteine from O-succinyl-L-homoserine
Step 1 of 1. Genes: metZ (Avi_0544, B9JQX4)
  O-succinyl-L-homoserine + hydrogen sulfide = L-homocysteine + succinate [RHEA:27826]

Sub-pathway: L-homoserine from L-aspartate
Step 1 of 3: aspartate kinase (EC 2.7.2.4). Genes: lysC (Avi_3957, B9JT15)
  L-aspartate + ATP = 4-phospho-L-aspartate + ADP [RHEA:23776]
Step 2 of 3: aspartate-semialdehyde dehydrogenase (EC 1.2.1.11). Genes: asd (Avi_4363, B9JV30)
  L-aspartate 4-semialdehyde + phosphate + NADP(+) = 4-phospho-L-aspartate + NADPH + H(+) [RHEA:24284]

Sub-pathway: L-methionine from L-homocysteine (MetH route)
Step 1 of 1: methionine synthase (EC 2.1.1.13). Genes: metH (Avi_2966, B9JYB0)
  (6S)-5-methyl-5,6,7,8-tetrahydrofolate + L-homocysteine = (6S)-5,6,7,8-tetrahydrofolate + L-methionine [RHEA:11172]

Not placed at a step:
Other members. Genes: hom (Avi_2279, B9JWK3)

Pathway: L-methionine biosynthesis via de novo pathway (amino-acid biosynthesis) in Allorhizobium ampelinum S4.
